Organism: Solanum tuberosum
Source: MapMan bin assignment (Mercator4 v7, UniTato)

*(LPP-alpha) (8):
Soltu.DM.05G003920 Soltu.DM.05G003950 PGSC0003DMG400009741 Soltu.DM.05G003940 Sotub04g017280 Soltu.DM.02G026250 Soltu.DM.04G013960 Sotub04g017300

*(LPP-beta) (4):
Sotub06g025500, Soltu.DM.02G016790, Soltu.DM.12G023930, Soltu.DM.08G025280

3 (1):
Soltu.DM.09G006270

*(LPP-epsilon) (4):
Soltu.DM.02G006330, Soltu.DM.02G006340, Soltu.DM.02G024800, Soltu.DM.02G024810

*(PAH1/2) (5):
Soltu.DM.04G033940, Soltu.DM.04G033950, Soltu.DM.09G006350, Soltu.DM.09G007220, Soltu.DM.10G023670

MapMan bin: Lipid metabolism > glycerolipid metabolism > phosphatidate homeostasis > phosphatidate phosphatase activities
Identifier: 5.2.1.5
Parent bin: Lipid metabolism > glycerolipid metabolism > phosphatidate homeostasis
Child terms with annotated genes: Lipid metabolism > glycerolipid metabolism > phosphatidate homeostasis > phosphatidate phosphatase activities > phosphatidate phosphatase *(LPP-alpha) (8); Lipid metabolism > glycerolipid metabolism > phosphatidate homeostasis > phosphatidate phosphatase activities > phosphatidate phosphatase *(LPP-beta) (4); 5 > 2 > 1 > 5 > 3 (1); Lipid metabolism > glycerolipid metabolism > phosphatidate homeostasis > phosphatidate phosphatase activities > phosphatidate phosphatase *(LPP-epsilon) (4); Lipid metabolism > glycerolipid metabolism > phosphatidate homeostasis > phosphatidate phosphatase activities > phosphatidate phosphatase *(PAH1/2) (5)
